EMBL GEMs Aestuariivita boseongensis BS B2: Carbohydrates and related molecules
Organism: Aestuariivita boseongensis BS B2
5 reactions and 2 genes.
The model file names no subsystems; reactions are grouped by the subsystem or pathway that their identifiers have in BiGG, VMH, KEGG or MetaCyc, so a group may be only a fragment of its pathway.

reaction | equation | compartment | EC | gene rule | PMID
Aldehyde dehydrogenase  propanal  NAD | H2O + NAD+ + Propanal -> 2 H+ + NADH + Propionate (n-C3:0) | cytosol | - | WP_050929211.1 | -
Aldehyde dehydrogenase  aminoacetaldehyde  NAD | H2O + NAD+ + Aminoacetaldehyde -> Glycine + H+ + NADH | cytosol | - | WP_050929211.1 | -
Glyoxalate carboligase | 2 Glyoxylate + H+ -> CO2 + 2 Hydroxy 3 oxopropanoate | cytosol | 4.1.1.47 | - | -
2 hydroxy 3 oxopropionate reductase  NAD | (R)-Glycerate + NAD+ <-> H+ + NADH + 2 Hydroxy 3 oxopropanoate | cytosol | 1.1.1, 1.1.1.60 | WP_050928451.1 | -
Inositol catabolic reactions  lumped | ATP + 2-Inosose -> ADP + Dihydroxyacetone phosphate + 2 H+ + Malonate semialdehyde | cytosol | - | - | -

Genes: WP_050929211.1, WP_050928451.1